IMP biosynthesis via de novo pathway in Pseudotabrizicola alkalilacus

Class: Purine metabolism. Proteins placed by automatic annotation (unreviewed entries).

Sub-pathway: IMP from 5-formamido-1-(5-phospho-D-ribosyl)imidazole-4-carboxamide
Step 1 of 1: IMP cyclohydrolase (EC 3.5.4.10); phosphoribosylaminoimidazolecarboxamide formyltransferase (EC 2.1.2.3). Genes: purH (D1012_15515, A0A411YZF8)
  IMP + H2O = 5-formamido-1-(5-phospho-D-ribosyl)imidazole-4-carboxamide [RHEA:18445]
  (6R)-10-formyltetrahydrofolate + 5-amino-1-(5-phospho-beta-D-ribosyl)imidazole-4-carboxamide = 5-formamido-1-(5-phospho-D-ribosyl)imidazole-4-carboxamide + (6S)-5,6,7,8-tetrahydrofolate [RHEA:22192]

Sub-pathway: N(1)-(5-phospho-D-ribosyl)glycinamide from 5-phospho-alpha-D-ribose 1-diphosphate
Step 1 of 2: amidophosphoribosyltransferase (EC 2.4.2.14). Genes: purF (D1012_11525, A0A411Z2H8)
  5-phospho-beta-D-ribosylamine + L-glutamate + diphosphate = 5-phospho-alpha-D-ribose 1-diphosphate + L-glutamine + H2O [RHEA:14905]
Step 2 of 2: phosphoribosylamine--glycine ligase (EC 6.3.4.13). Genes: purD (D1012_18950, A0A411YXQ1)
  5-phospho-beta-D-ribosylamine + glycine + ATP = N(1)-(5-phospho-beta-D-ribosyl)glycinamide + ADP + phosphate + H(+) [RHEA:17453]

Sub-pathway: N(2)-formyl-N(1)-(5-phospho-D-ribosyl)glycinamide from N(1)-(5-phospho-D-ribosyl)glycinamide (10-formyl THF route)
Step 1 of 1: phosphoribosylglycinamide formyltransferase 1 (EC 2.1.2.2). Genes: purN (D1012_19120, A0A411YY38)
  N(1)-(5-phospho-beta-D-ribosyl)glycinamide + (6R)-10-formyltetrahydrofolate = N(2)-formyl-N(1)-(5-phospho-beta-D-ribosyl)glycinamide + (6S)-5,6,7,8-tetrahydrofolate + H(+) [RHEA:15053]

Sub-pathway: 5-amino-1-(5-phospho-D-ribosyl)imidazole from N(2)-formyl-N(1)-(5-phospho-D-ribosyl)glycinamide
Step 1 of 2: phosphoribosylformylglycinamidine synthase (EC 6.3.5.3). Genes: purS (D1012_13220, A0A411Z0M1), purL (D1012_07560, A0A411Z3W0)
  N(2)-formyl-N(1)-(5-phospho-beta-D-ribosyl)glycinamide + L-glutamine + ATP + H2O = 2-formamido-N(1)-(5-O-phospho-beta-D-ribosyl)acetamidine + L-glutamate + ADP + phosphate + H(+) [RHEA:17129]
Step 1 of 2: phosphoribosylformylglycinamidine synthase (EC 6.3.5.3); glutaminase (EC 3.5.1.2). Genes: purQ (D1012_13180, A0A411Z0L9)
  N(2)-formyl-N(1)-(5-phospho-beta-D-ribosyl)glycinamide + L-glutamine + ATP + H2O = 2-formamido-N(1)-(5-O-phospho-beta-D-ribosyl)acetamidine + L-glutamate + ADP + phosphate + H(+) [RHEA:17129]
  L-glutamine + H2O = L-glutamate + NH4(+) [RHEA:15889]
Step 2 of 2: phosphoribosylformylglycinamidine cyclo-ligase (EC 6.3.3.1). Genes: purM (D1012_19125, A0A411YYA9)
  2-formamido-N(1)-(5-O-phospho-beta-D-ribosyl)acetamidine + ATP = 5-amino-1-(5-phospho-beta-D-ribosyl)imidazole + ADP + phosphate + H(+) [RHEA:23032]

Sub-pathway: 5-amino-1-(5-phospho-D-ribosyl)imidazole-4-carboxylate from 5-amino-1-(5-phospho-D-ribosyl)imidazole (N5-CAIR route)
Step 1 of 2: 5-(carboxyamino)imidazole ribonucleotide synthase (EC 6.3.4.18). Genes: purK (D1012_05890, A0A411Z5K8)
  5-amino-1-(5-phospho-beta-D-ribosyl)imidazole + hydrogencarbonate + ATP = 5-carboxyamino-1-(5-phospho-D-ribosyl)imidazole + ADP + phosphate + 2 H(+) [RHEA:19317]
Step 2 of 2: 5-(carboxyamino)imidazole ribonucleotide mutase (EC 5.4.99.18). Genes: purE (D1012_05895, A0A411Z5L3)
  5-carboxyamino-1-(5-phospho-D-ribosyl)imidazole + H(+) = 5-amino-1-(5-phospho-D-ribosyl)imidazole-4-carboxylate [RHEA:13193]

Sub-pathway: 5-amino-1-(5-phospho-D-ribosyl)imidazole-4-carboxamide from 5-amino-1-(5-phospho-D-ribosyl)imidazole-4-carboxylate
Step 1 of 2: phosphoribosylaminoimidazolesuccinocarboxamide synthase (EC 6.3.2.6). Genes: purC (D1012_13225, A0A411Z0P5), purC (D1012_02235, A0A411Z7B0)
  5-amino-1-(5-phospho-D-ribosyl)imidazole-4-carboxylate + L-aspartate + ATP = (2S)-2-[5-amino-1-(5-phospho-beta-D-ribosyl)imidazole-4-carboxamido]succinate + ADP + phosphate + 2 H(+) [RHEA:22628]
Step 2 of 2: adenylosuccinate lyase (EC 4.3.2.2). Genes: D1012_07740 (A0A411Z400)
  (2S)-2-[5-amino-1-(5-phospho-beta-D-ribosyl)imidazole-4-carboxamido]succinate = 5-amino-1-(5-phospho-beta-D-ribosyl)imidazole-4-carboxamide + fumarate [RHEA:23920]
  N(6)-(1,2-dicarboxyethyl)-AMP = fumarate + AMP [RHEA:16853]

Sub-pathway: formate from 10-formyl-5,6,7,8-tetrahydrofolate
Step 1 of 1: formyltetrahydrofolate deformylase (EC 3.5.1.10). Genes: purU (D1012_10125, A0A411Z3A7)
  (6R)-10-formyltetrahydrofolate + H2O = (6S)-5,6,7,8-tetrahydrofolate + formate + H(+) [RHEA:19833]
